Path2Models BMID000000140318: Glycosaminoglycan degradation
Organism: Brachyspira intermedia (strain ATCC 51140 / PWS/A)
1 reaction and 1 gene.
The model assigns no subsystems; reactions are grouped by the KEGG pathway of their KEGG reaction, so a group may be only a fragment of its pathway. Arrows are two-way because the pipeline did not curate directions.

reaction | equation | compartment | EC | gene rule | PMID
MNXR17580_i | H2O + MNXM9339 <=> D-glucopyranuronate + MNXM9322 | intracellular | 3.2.1.31 | uidA [Bint_2438] | -